Pathway: Carbapenem biosynthesis - Vibrio pomeroyi YSX02
KEGG pathway vpx00332
Organism: Vibrio pomeroyi YSX02
Projected from a reference pathway through KEGG orthologs, so not all of it need apply to this organism.
Only part of this genome's gene assignments is listed here.
Class: Metabolism > Biosynthesis of other secondary metabolites

Reactions
  L-Glutamate => L-Glutamyl 5-phosphate. ATP + L-Glutamate <=> ADP + L-Glutamyl 5-phosphate (R00239, EC 2.7.2.11). Catalysed by glutamate 5-kinase: proB (L0992_12540).
